Organism: Cardamine hirsuta
Source: MapMan bin assignment (PLAZA 5.0)

CcmABC complex (3):
CARHR282640, CARHR283160, CARHR048140

Heme chaperone (1):
CARHR161420

Apocytochrome-heme assembly complex (6):
CARHR283110, CARHR283230, CARHR015750, CARHR282710, CARHR287240, CARHR288640

MapMan bin: Cellular respiration > oxidative phosphorylation > cytochrome c > CCM cytochrome c maturation system (system I)
Identifier: 2.4.4.2
Parent bin: Cellular respiration > oxidative phosphorylation > cytochrome c
Child terms with annotated genes: Cellular respiration > oxidative phosphorylation > cytochrome c > CCM cytochrome c maturation system (system I) > CcmABC complex (3); Cellular respiration > oxidative phosphorylation > cytochrome c > CCM cytochrome c maturation system (system I) > heme chaperone (CcmE) (1); Cellular respiration > oxidative phosphorylation > cytochrome c > CCM cytochrome c maturation system (system I) > apocytochrome-heme assembly complex (6)
